MapMan bin: Photosynthesis > photophosphorylation > ATP synthase complex > membrane CF0 subcomplex > subunit a
Species: Marchantia polymorpha
Database: MapMan bin assignment (PLAZA 5.0)
Identifier: 1.1.9.1.1
Parent bin: Photosynthesis > photophosphorylation > ATP synthase complex > membrane CF0 subcomplex

Genes assigned to this bin (1):
- Mapoly0044s0072
